A KEGG organism pathway
Organism: Chamaea fasciata (wrentit) (Eukaryotes > Animals > Birds > Passeriformes)
The steps and any description are KEGG's general ones. This genome's genes are matched to them by orthology.
Only part of this genome's gene assignments is listed here.

Interactions and regulation (reference wiring, genes placed by orthology)
Key: -> activation, -| inhibition, => induced expression, =| repressed expression, --- binding, -+- dissociation, ..> indirect effect, -/- lost interaction, ... state change.
LAMC3 group (LAMC3, LAMB4, LAMA2, LAMA1, LAMA3, LAMA5, LAMA4, LAMB1, LAMB3, LAMC1, LAMC2) -> the complex of ITGB1 + ITGA3
FN1 -> ITGB1
FN1 -> the complex of ITGAV + ITGB1
COL1A2 group (COL1A2, COL1A1, COL2A1, COL4A2, COL4A1, COL4A4, COL4A3, COL4A5, COL4A6, COL6A2, COL6A1, COL6A3, COL9A1, COL9A3, COL9A2) -> the complex of ITGB1 + ITGA1
LAMC3 group -> the complex of ITGB1 + ITGA1
COL1A2 group -> the complex of ITGA2 + ITGB1
LAMC3 group -> the complex of ITGA2 + ITGB1
CHAD -> the complex of ITGA2 + ITGB1
RELN -> the complex of ITGB1 + ITGA3
THBS1 -> the complex of ITGB1 + ITGA3
LAMC3 group -> the complex of ITGB1 + ITGA6
SPP1 -> the complex of ITGA9 + ITGB1
TNR/TNC -> the complex of ITGA9 + ITGB1
C3 -> ITGB2
FGA/FGB/FGG -> ITGB2
FN1 -> the complex of ITGA8 + ITGB1
VTN -> the complex of ITGA8 + ITGB1
TNR/TNC -> the complex of ITGA8 + ITGB1
FBN1 -> ITGB1
SPP1 -> ITGB1
THBS1 -> ITGB1
SPP1 -> the complex of ITGAV + ITGB1
VTN -> the complex of ITGAV + ITGB1
VTN -> the complex of ITGAV + ITGB3
FN1 -> the complex of ITGAV + ITGB3
VWF -> the complex of ITGAV + ITGB3
SPP1 -> the complex of ITGAV + ITGB3
COL1A2 group -> the complex of ITGA10 + ITGB1
COL1A2 group -> the complex of ITGA11 + ITGB1
LAMC3 group -> ITGB1
LAMC3 group -> the complex of ITGA6 + ITGB4
FN1 -> ITGA4
FN1 -> the complex of ITGB1 + ITGA4
SPP1 -> the complex of ITGB1 + ITGA4
THBS1 -> the complex of ITGB1 + ITGA4
C3 -> ITGB2
FGA/FGB/FGG -> ITGB2
FGA/FGB/FGG -> ITGB2
the complex of NPNT + FREM2/FREM1 + FRAS1 -> the complex of ITGA8 + ITGB1
FN1 -> the complex of ITGA2B + ITGB3
VWF -> the complex of ITGA2B + ITGB3
THBS1 -> the complex of ITGA2B + ITGB3
FGA/FGB/FGG -> the complex of ITGA2B + ITGB3
THBS1 -> the complex of ITGAV + ITGB3
VTN -> the complex of ITGAV + ITGB5
IBSP -> the complex of ITGAV + ITGB5
SPP1 -> the complex of ITGAV + ITGB5
136290700 [DMP1] -> the complex of ITGAV + ITGB3
FGA/FGB/FGG -> the complex of ITGAV + ITGB3
SPP1 -> ITGA4
FN1 -> ITGB2
VTN -> the complex of ITGA2B + ITGB3
FN1 -> the complex of ITGB6 + ITGAV
TNR/TNC -> the complex of ITGB6 + ITGAV
FN1 -> the complex of ITGB8 + ITGAV
CHAD group (LAMC3, CHAD, COL1A2, COL1A1, COL2A1, COL4A2, COL4A1, COL4A4, COL4A3, COL4A5, COL4A6, COL6A2, COL6A1, COL6A3, COL9A1, COL9A3, COL9A2, FREM2, FREM1, FBN1, FGA, FGB, FGG, LAMB4, FN1, NPNT, LAMA2, LAMA1, TNR, TNC, IBSP, LAMA3, LAMA5, LAMA4, LAMB1, LAMB3, LAMC1, LAMC2, RELN, SPP1, THBS1, C3, VTN, VWF, FRAS1, 136290700 [DMP1], 136296020 [CDH1]) -> the complex of ITGB1 group (ITGB1, ITGB2, ITGB3, ITGB4, ITGB5, ITGB6, ITGB8) + ITGA11 group (ITGA11, ITGA6, ITGA1, ITGA2, ITGA2B, ITGA3, ITGA4, ITGA9, ITGAV, ITGA10, ITGA8)
the complex of ITGB1 group + ITGA11 group -> 136305750 [FLNA]; TLN1/TLN2; VCL; PXN; the complex of PARVG/PARVB/PARVA + LIMS1/136295558 [LIMS1_2] + ILK; PTK2; SRC
PXN -> ACTB/ACTG1/136296923 [ACTB_G1]
VCL -> ACTB/ACTG1/136296923 [ACTB_G1]
TLN1/TLN2 -> ACTB/ACTG1/136296923 [ACTB_G1]
136305750 [FLNA] -> ACTB/ACTG1/136296923 [ACTB_G1]
the complex of PARVG/PARVB/PARVA + LIMS1/136295558 [LIMS1_2] + ILK -> ACTB/ACTG1/136296923 [ACTB_G1]; ARHGEF6
ARHGEF6 -> RAC1/RAC2/RAC3; CDC42
CDC42 -> ACTB/ACTG1/136296923 [ACTB_G1] (indirect effect)
RAC1/RAC2/RAC3 -> ACTB/ACTG1/136296923 [ACTB_G1] (indirect effect)
SRC -> PIK3R1 group (PIK3R1, PIK3R3, PIK3R2, PIK3CA, PIK3CB, PIK3CD)
PIK3R1 group -> AKT3/AKT1/AKT2 (indirect effect)
AKT3/AKT1/AKT2 -> MTOR (phosphorylation)
PTK2 -> PIK3R1 group
ILK -| GSK3B (phosphorylation)
ILK -> AKT3/AKT1/AKT2 (phosphorylation)
GSK3B -| CTNNB1 (phosphorylation)
CTNNB1 -> CCND1/CCND2/CCND3 (indirect effect)
EGF group (EGF, VEGFD, VEGFC, HGF, IGF1, PDGFA, PDGFB, PGF, PDGFD, PDGFC, VEGFA) -> EGFR group (EGFR, ERBB2, FLT1, FLT4, IGF1R, KDR, MET, PDGFRA, PDGFRB, 136300182 [FLT1])

Genes
PIK3CA (136295174): phosphatidylinositol-4,5-bisphosphate 3-kinase catalytic subunit alpha/beta/delta [K00922; EC 2.7.1.153]
PIK3CB (136295427): phosphatidylinositol-4,5-bisphosphate 3-kinase catalytic subunit alpha/beta/delta [K00922; EC 2.7.1.153]
PIK3CD (136300494): phosphatidylinositol-4,5-bisphosphate 3-kinase catalytic subunit alpha/beta/delta [K00922; EC 2.7.1.153]
CTNNB1 (136294786): catenin beta 1 [K02105]
PIK3R1 (136288279): phosphoinositide-3-kinase regulatory subunit alpha/beta/delta [K02649]
PIK3R3 (136294716): phosphoinositide-3-kinase regulatory subunit alpha/beta/delta [K02649]
PIK3R2 (136302255): phosphoinositide-3-kinase regulatory subunit alpha/beta/delta [K02649]
GSK3B (136284855): glycogen synthase kinase 3 beta [K03083; EC 2.7.11.26]
VWF (136289654): von Willebrand factor [K03900]
FGA (136291232): fibrinogen alpha chain [K03903]
FGB (136291233): fibrinogen beta chain [K03904]
FGG (136290647): fibrinogen gamma chain [K03905]
C3 (136305235): complement component 3 [K03990]
EGF (136291294): epidermal growth factor [K04357]
PDGFA (136298090): platelet-derived growth factor subunit A [K04359]
EGFR (136293693): epidermal growth factor receptor [K04361; EC 2.7.10.1]
PDGFRA (136291087): platelet-derived growth factor receptor alpha [K04363; EC 2.7.10.1]
RAC1 (136298016): Ras-related C3 botulinum toxin substrate 1 [K04392]
CDC42 (136300399): cell division control protein 42 [K04393]
136305750: filamin-A [K04437]
AKT3 (136286681): RAC serine/threonine-protein kinase [K04456; EC 2.7.11.1]
AKT1 (136292761): RAC serine/threonine-protein kinase [K04456; EC 2.7.11.1]
AKT2 (136305428): RAC serine/threonine-protein kinase [K04456; EC 2.7.11.1]
CCND1 (136292138): G1/S-specific cyclin-D1 [K04503]
ERBB2 (136301949): receptor tyrosine-protein kinase erbB-2 [K05083; EC 2.7.10.1]
IGF1R (136297039): insulin-like growth factor 1 receptor [K05087; EC 2.7.10.1]
PDGFRB (136297146): platelet-derived growth factor receptor beta [K05089; EC 2.7.10.1]
FLT1 (136285147): FMS-like tyrosine kinase 1 [K05096; EC 2.7.10.1]
136300182: FMS-like tyrosine kinase 1 [K05096; EC 2.7.10.1]
FLT4 (136297293): FMS-like tyrosine kinase 4 [K05097; EC 2.7.10.1]
KDR (136291090): kinase insert domain protein receptor [K05098; EC 2.7.10.1]
MET (136289341): proto-oncogene tyrosine-protein kinase Met [K05099; EC 2.7.10.1]
VEGFA (136286618): vascular endothelial growth factor A [K05448]
VEGFD (136285552): vascular endothelial growth factor C/D [K05449]
VEGFC (136291159): vascular endothelial growth factor C/D [K05449]
PDGFD (136285078): platelet derived growth factor C/D [K05450]
PDGFC (136291222): platelet derived growth factor C/D [K05450]
IGF1 (136289790): insulin-like growth factor 1 [K05459]
HGF (136290069): hepatocyte growth factor [K05460]
LAMC1 (136294478): laminin, gamma 1 [K05635]
LAMB1 (136289272): laminin, beta 1 [K05636]
LAMA2 (136287520): laminin, alpha 1/2 [K05637]
LAMA1 (136289389): laminin, alpha 1/2 [K05637]
136296020: cadherin 1, type 1, E-cadherin [K05689]
136296923: actin beta/gamma 1 [K05692]
ACTB (136298031): actin beta/gamma 1 [K05692]
ACTG1 (136299000): actin beta/gamma 1 [K05692]
VCL (136294056): vinculin [K05700]
SRC (136298212): tyrosine-protein kinase Src [K05704; EC 2.7.10.2]
FN1 (136293094): fibronectin 1 [K05717]
ITGB1 (136298926): integrin beta 1 [K05719]
PTK2 (136284900): focal adhesion kinase 1 [K05725; EC 2.7.10.2]
ARHGEF6 (136288713): Rho guanine nucleotide exchange factor 6 [K05729]
PXN (136298960): paxillin [K05760]
COL1A2 (136297482): collagen type I alpha [K06236]
COL1A1 (136301867): collagen type I alpha [K06236]
COL4A2 (136285510): collagen type IV alpha [K06237]
COL4A1 (136285511): collagen type IV alpha [K06237]
COL4A4 (136295012): collagen type IV alpha [K06237]
COL4A3 (136295013): collagen type IV alpha [K06237]
COL4A5 (136300218): collagen type IV alpha [K06237]
COL4A6 (136300379): collagen type IV alpha [K06237]
COL6A2 (136293065): collagen type VI alpha [K06238]
COL6A1 (136293067): collagen type VI alpha [K06238]
COL6A3 (136293088): collagen type VI alpha [K06238]
LAMA3 (136288958): laminin, alpha 3/5 [K06240]
LAMA5 (136298185): laminin, alpha 3/5 [K06240]
LAMA4 (136287051): laminin, alpha 4 [K06241]
LAMB3 (136301124): laminin, beta 3 [K06244]
LAMB4 (136289274): laminin, beta 4 [K06245]
LAMC2 (136294480): laminin, gamma 2 [K06246]
LAMC3 (136299609): laminin, gamma 3 [K06247]
CHAD (136299081): chondroadherin [K06248]
RELN (136290070): reelin [K06249; EC 3.4.21.-]
SPP1 (136291415): secreted phosphoprotein 1 [K06250]
VTN (136300095): vitronectin [K06251]
TNR (136294450): tenascin [K06252]
TNC (136299442): tenascin [K06252]
IBSP (136290701): integrin binding sialoprotein [K06253]
TLN1 (136288163): talin [K06271]
TLN2 (136297072): talin [K06271]
ILK (136285739): integrin-linked kinase [K06272; EC 2.7.11.1]
PARVG (136289661): parvin [K06275]
PARVB (136289662): parvin [K06275]
PARVA (136292016): parvin [K06275]
ITGB2 (136293126): integrin beta 2 [K06464]
ITGA2B (136301972): integrin alpha 2B [K06476]
ITGA1 (136288232): integrin alpha 1 [K06480]
ITGA2 (136288234): integrin alpha 2 [K06481]
ITGA3 (136301868): integrin alpha 3 [K06482]
ITGA4 (136293260): integrin alpha 4 [K06483]
ITGA6 (136293308): integrin alpha 6 [K06485]
ITGAV (136293133): integrin alpha V [K06487]
ITGB3 (136301813): integrin beta 3 [K06493]
ITGB4 (136299224): integrin beta 4 [K06525]
ITGA8 (136297957): integrin alpha 8 [K06584]
ITGA9 (136293619): integrin alpha 9 [K06585]
ITGA10 (136302963): integrin alpha 10 [K06586]
ITGA11 (136305511): integrin alpha 11 [K06587]
ITGB5 (136293473): integrin beta 5 [K06588]
ITGB6 (136292988): integrin beta 6 [K06589]
ITGB8 (136296730): integrin beta 8 [K06591]
NPNT (136291315): nephronectin [K06824]
FBN1 (136297057): fibrillin 1 [K06825]
MTOR (136300490): serine/threonine-protein kinase mTOR [K07203; EC 2.7.11.1]
RAC2 (136289851): Ras-related C3 botulinum toxin substrate 2 [K07860]
RAC3 (136299326): Ras-related C3 botulinum toxin substrate 3 [K07861]
COL9A1 (136287814): collagen type IX alpha [K08131]
COL9A3 (136298327): collagen type IX alpha [K08131]
COL9A2 (136301585): collagen type IX alpha [K08131]
CCND2 (136289722): G1/S-specific cyclin-D2 [K10151]
CCND3 (136300956): G1/S-specific cyclin-D3 [K10152]
THBS1 (136292501): thrombospondin 1 [K16857]
PGF (136292592): placenta growth factor [K16859]
PDGFB (136289898): platelet-derived growth factor subunit B [K17386]
COL2A1 (136303709): collagen type II alpha [K19719]
136290700: dentin matrix acidic phosphoprotein 1 [K23328]
LIMS1 (136285470): LIM and senescent cell antigen-like-containing domain protein 1/2 [K23354]
136295558: LIM and senescent cell antigen-like-containing domain protein 1/2 [K23354]
FRAS1 (136290412): extracelluar matrix protein FRAS1 [K23379]
FREM2 (136285188): FRAS1-related extracelluar matrix protein 1/2 [K23380]
FREM1 (136288077): FRAS1-related extracelluar matrix protein 1/2 [K23380]

Name of this pathway: Integrin signaling - Chamaea fasciata (wrentit)
KEGG pathway cfai04518
